UMP biosynthesis via de novo pathway in Polysphondylium violaceum

Class: Pyrimidine metabolism. Proteins placed by automatic annotation (unreviewed entries).

Sub-pathway: (S)-dihydroorotate from bicarbonate
Step 2 of 3: aspartate carbamoyltransferase (EC 2.1.3.2); carbamoyl-phosphate synthase (glutamine-hydrolyzing) (EC 6.3.5.5); dihydroorotase (EC 3.5.2.3); carbamoyl-phosphate synthase (ammonia) (EC 6.3.4.16); glutaminase (EC 3.5.1.2). Genes: CYY_008463 (A0A8J4V181)
  carbamoyl phosphate + L-aspartate = N-carbamoyl-L-aspartate + phosphate + H(+) [RHEA:20013]
  hydrogencarbonate + L-glutamine + 2 ATP + H2O = carbamoyl phosphate + L-glutamate + 2 ADP + phosphate + 2 H(+) [RHEA:18633]
  (S)-dihydroorotate + H2O = N-carbamoyl-L-aspartate + H(+) [RHEA:24296]
  hydrogencarbonate + NH4(+) + 2 ATP = carbamoyl phosphate + 2 ADP + phosphate + 2 H(+) [RHEA:18029]
  L-glutamine + H2O = L-glutamate + NH4(+) [RHEA:15889]

Not placed at a step:
Other members. Genes: CYY_005572 (A0A8J4PU19)
